traumatin and (Z)-3-hexen-1-yl acetate biosynthesis in Minicystis rosea
Subsystem of Minicystis-rosea (paromita98/RECONSTRUCTION-OF-GENOME-SCALE-METABOLIC-MODEL), a genome-scale metabolic model of Minicystis rosea. It holds 4 reactions and 5 genes.

1. Ethanol:NADP+ oxidoreductase (rxn00536_c0), EC 1.1.1.2
   NADP + Ethanol <-> H+ + NADPH + Acetaldehyde  (cytosol)
   Genes: NZ_CP016211_1_14746167_14745130 or NZ_CP016211_1_1735056_1736078 or NZ_CP016211_1_7099218_7100222 or NZ_CP016211_1_7223406_7222429
   KEGG R00746; MetaNetX MNXR95726

2. Glycerol:NADP+ oxidoreductase (rxn00765_c0), EC 1.1.1.2
   NADP + Glycerol <-> H+ + NADPH + D-Glyceraldehyde  (cytosol)
   Genes: NZ_CP016211_1_14617709_14618524 or NZ_CP016211_1_14746167_14745130 or NZ_CP016211_1_1735056_1736078 or NZ_CP016211_1_7099218_7100222 or NZ_CP016211_1_7223406_7222429
   KEGG R01041; MetaNetX MNXR95711

3. indole-3-ethanol:NADP+ oxidoreductase (rxn01939_c0), EC 1.1.1.2
   NADP + Tryptophol <-> H+ + NADPH + Indoleacetaldehyde  (cytosol)
   Genes: NZ_CP016211_1_14746167_14745130 or NZ_CP016211_1_1735056_1736078 or NZ_CP016211_1_7099218_7100222 or NZ_CP016211_1_7223406_7222429
   KEGG R02680; MetaNetX MNXR107662

4. 6-Hydroxyhexanoate:NADP+ oxidoreductase (rxn03546_c0), EC 1.1.1.2
   NADP + 6-Hydroxyhexanoate <-> H+ + NADPH + 6-Oxohexanoate  (cytosol)
   Genes: NZ_CP016211_1_14746167_14745130 or NZ_CP016211_1_1735056_1736078 or NZ_CP016211_1_7099218_7100222 or NZ_CP016211_1_7223406_7222429
   KEGG R05231; MetaNetX MNXR109407